# Lysine degradation - Cyphomyrmex costatus
KEGG pathway ccoa00310
Organism: Cyphomyrmex costatus (Eukaryotes > Animals > Insects > Hymenoptera)
Projected from a reference pathway through KEGG orthologs, so not all of it need apply to this organism.
Only part of this genome's gene assignments is listed here.
Class: Metabolism > Amino acid metabolism

Lysine degradation, lysine => saccharopine => acetoacetyl-CoA (module M00032, partly present)
Step 1: L-Lysine => N6-(L-1,3-Dicarboxypropyl)-L-lysine. N6-(L-1,3-Dicarboxypropyl)-L-lysine + NADP+ + H2O <=> L-Lysine + 2-Oxoglutarate + NADPH + H+ (R00716, EC 1.5.1.8). Catalysed by alpha-aminoadipic semialdehyde synthase: LKRSDH (108775412).
Step 2: N6-(L-1,3-Dicarboxypropyl)-L-lysine <=> L-2-Aminoadipate 6-semialdehyde. N6-(L-1,3-Dicarboxypropyl)-L-lysine + NAD+ + H2O <=> L-Glutamate + L-2-Aminoadipate 6-semialdehyde + NADH + H+ (R02313, EC 1.5.1.9). Catalysed by alpha-aminoadipic semialdehyde synthase: LKRSDH.
Step 3: L-2-Aminoadipate 6-semialdehyde => L-2-Aminoadipate. L-2-Aminoadipate 6-semialdehyde + NAD+ + H2O <=> L-2-Aminoadipate + NADH + H+ (R03102, EC 1.2.1.31). Catalysed by aldehyde dehydrogenase family 7 member A1: Aldh7A1 (108776534). Alternatively: L-2-Aminoadipate 6-semialdehyde + NADP+ + H2O <=> L-2-Aminoadipate + NADPH + H+ (R03103, EC 1.2.1.31). Catalysed by aldehyde dehydrogenase family 7 member A1: Aldh7A1.
Step 4: L-2-Aminoadipate <=> 2-Oxoadipate. L-2-Aminoadipate + 2-Oxoglutarate <=> 2-Oxoadipate + L-Glutamate (R01939, EC 2.6.1.39). Catalysed by kynurenine/2-aminoadipate aminotransferase: 108771704.
Step 5: 2-Oxoadipate + Enzyme N6-(lipoyl)lysine => [Dihydrolipoyllysine-residue succinyltransferase] S-glutaryldihydrolipoyllysine. 2-Oxoadipate + Enzyme N6-(lipoyl)lysine <=> [Dihydrolipoyllysine-residue succinyltransferase] S-glutaryldihydrolipoyllysine + CO2 (R01940, EC 1.2.4.-). Catalysed by 2-oxoadipate dehydrogenase E1 component: 108782193. Alternatively: 2-Oxoadipate + Thiamin diphosphate <=> 4-Carboxy-1-hydroxybutyryl-ThPP + CO2 (R13166, EC 1.2.4.-). Catalysed by 2-oxoadipate dehydrogenase E1 component: 108782193. Then: 4-Carboxy-1-hydroxybutyryl-ThPP + Enzyme N6-(lipoyl)lysine <=> [Dihydrolipoyllysine-residue succinyltransferase] S-glutaryldihydrolipoyllysine + Thiamin diphosphate (R13167, EC 1.2.4.-). Catalysed by 2-oxoadipate dehydrogenase E1 component: 108782193.
Step 6: [Dihydrolipoyllysine-residue succinyltransferase] S-glutaryldihydrolipoyllysine => Glutaryl-CoA. Glutaryl-CoA + Enzyme N6-(dihydrolipoyl)lysine <=> CoA + [Dihydrolipoyllysine-residue succinyltransferase] S-glutaryldihydrolipoyllysine (R02571, EC 2.3.1.61). Catalysed by 2-oxoglutarate dehydrogenase E2 component (dihydrolipoamide succinyltransferase): 108773417.
* Alternative to steps 5-6: 2-Oxoadipate => Glutaryl-CoA. 2-Oxoadipate + CoA + NAD+ <=> Glutaryl-CoA + CO2 + NADH + H+ (R01933, EC 1.2.1.-). Catalysed by dihydrolipoyl dehydrogenase: 108773589; 2-oxoglutarate dehydrogenase E2 component (dihydrolipoamide succinyltransferase): 108773417; 2-oxoadipate dehydrogenase E1 component: 108782193.
Step 7: New starting compound: Enzyme N6-(dihydrolipoyl)lysine => Enzyme N6-(lipoyl)lysine. Enzyme N6-(dihydrolipoyl)lysine + NAD+ <=> Enzyme N6-(lipoyl)lysine + NADH + H+ (R07618, EC 1.8.1.4). Catalysed by dihydrolipoyl dehydrogenase: 108773589.
Step 8: From the product of step 6: Glutaryl-CoA => Crotonoyl-CoA. Glutaryl-CoA + Electron-transferring flavoprotein <=> Crotonoyl-CoA + Reduced electron-transferring flavoprotein + CO2 (R02488, EC 1.3.8.6). Catalysed by glutaryl-CoA dehydrogenase: 108771937.
Step 9: Crotonoyl-CoA => (S)-3-Hydroxybutanoyl-CoA. (S)-3-Hydroxybutanoyl-CoA <=> Crotonoyl-CoA + H2O (R03026, EC 4.2.1.17). Catalysed by enoyl-CoA hydratase: Echs1 (108776879); enoyl-CoA hydratase / long-chain 3-hydroxyacyl-CoA dehydrogenase: Mtpalpha (108777507).
Step 10: (S)-3-Hydroxybutanoyl-CoA <=> Acetoacetyl-CoA. Reaction R01975.

Further reactions
* Protein lysine => Procollagen 5-hydroxy-L-lysine. Protein lysine + 2-Oxoglutarate + Oxygen <=> Procollagen 5-hydroxy-L-lysine + Succinate + CO2 (R03376, EC 1.14.11.4). Catalysed by procollagen-lysine,2-oxoglutarate 5-dioxygenase, invertebrate: Plod (108779315).
* Procollagen 5-hydroxy-L-lysine => 5-(D-Galactosyloxy)-L-lysine-procollagen. UDP-alpha-D-galactose + Procollagen 5-hydroxy-L-lysine <=> UDP + 5-(D-Galactosyloxy)-L-lysine-procollagen (R03380, EC 2.4.1.50). Catalysed by collagen beta-1,O-galactosyltransferase: 108772616.
* L-Hydroxylysine => 5-Phosphooxy-L-lysine. GTP + L-Hydroxylysine <=> GDP + 5-Phosphooxy-L-lysine (R03378, EC 2.7.1.81). Catalysed by hydroxylysine kinase: 108773744.
* Protein lysine => Protein N6-methyl-L-lysine. Protein lysine + S-Adenosyl-L-methionine <=> Protein N6-methyl-L-lysine + S-Adenosyl-L-homocysteine (R03875, EC 2.1.1.354, 2.1.1.355, 2.1.1.356, 2.1.1.357, 2.1.1.359, 2.1.1.360, 2.1.1.361, 2.1.1.367, 2.1.1.60). Catalysed by [histone H3]-lysine9 N-methyltransferase (ecotropic virus integration site 1 protein): 108774952; [histone H3]-lysine4 N-trimethyltransferase ASH1L: ash1 (108779055); [histone H3]-lysine4 N-trimethyltransferase MLL3: 108774385; [histone H3]-lysine4 N-trimethyltransferase MLL5: upSET (108780974); [histone H3]-lysine9 N-trimethyltransferase EHMT: G9a (108782871); [histone H3]-lysine4 N-trimethyltransferase SETD1: Set1 (108775685); [histone H3]-lysine36 N-trimethyltransferase: Set2 (108776857); [histone H3]-lysine36 N-dimethyltransferase NSD2: NSD (108783517); [histone H3]-lysine4/36 N-trimethyltransferase SMYD: Smyd3 (108775917); [histone H3]-lysine79 N-trimethyltransferase: gpp (108781963); [histone H4]-lysine20 N-methyltransferase SETD8: Set8 (108779500); [histone H3]-lysine27 N-trimethyltransferase EZH2: E(z) (108772523); calmodulin-lysine N-methyltransferase: 108782464.
* Protein N6-methyl-L-lysine => Protein N6,N6-dimethyl-L-lysine. S-Adenosyl-L-methionine + Protein N6-methyl-L-lysine <=> S-Adenosyl-L-homocysteine + Protein N6,N6-dimethyl-L-lysine (R04866, EC 2.1.1.354, 2.1.1.355, 2.1.1.356, 2.1.1.357, 2.1.1.359, 2.1.1.360, 2.1.1.362, 2.1.1.60). Catalysed by [histone H3]-lysine4 N-trimethyltransferase ASH1L: ash1; [histone H3]-lysine4 N-trimethyltransferase MLL3: 108774385; [histone H3]-lysine4 N-trimethyltransferase MLL5: upSET; [histone H3]-lysine9 N-trimethyltransferase EHMT: G9a; [histone H3]-lysine4 N-trimethyltransferase SETD1: Set1; [histone H3]-lysine36 N-trimethyltransferase: Set2; [histone H3]-lysine36 N-dimethyltransferase NSD2: NSD; [histone H3]-lysine4/36 N-trimethyltransferase SMYD: Smyd3; [histone H3]-lysine79 N-trimethyltransferase: gpp; [histone H4]-N-methyl-L-lysine20 N-methyltransferase: Hmt4-20 (108782704); [histone H3]-lysine27 N-trimethyltransferase EZH2: E(z); calmodulin-lysine N-methyltransferase: 108782464.
* Protein N6,N6-dimethyl-L-lysine => Protein N6,N6,N6-trimethyl-L-lysine. S-Adenosyl-L-methionine + Protein N6,N6-dimethyl-L-lysine <=> S-Adenosyl-L-homocysteine + Protein N6,N6,N6-trimethyl-L-lysine (R04867, EC 2.1.1.354, 2.1.1.355, 2.1.1.356, 2.1.1.359, 2.1.1.360, 2.1.1.366, 2.1.1.60). Catalysed by [histone H3]-lysine4 N-trimethyltransferase ASH1L: ash1; [histone H3]-lysine4 N-trimethyltransferase MLL3: 108774385; [histone H3]-lysine4 N-trimethyltransferase MLL5: upSET; [histone H3]-lysine9 N-trimethyltransferase EHMT: G9a; [histone H3]-N6,N6-dimethyl-lysine9 N-methyltransferase: egg (108777173); [histone H3]-lysine4 N-trimethyltransferase SETD1: Set1; [histone H3]-lysine36 N-trimethyltransferase: Set2; [histone H3]-lysine36 N-dimethyltransferase NSD2: NSD; [histone H3]-lysine4/36 N-trimethyltransferase SMYD: Smyd3; [histone H3]-lysine79 N-trimethyltransferase: gpp; [histone H3]-lysine27 N-trimethyltransferase EZH2: E(z); calmodulin-lysine N-methyltransferase: 108782464.
* 4-Trimethylammoniobutanal => 4-Trimethylammoniobutanoate. 4-Trimethylammoniobutanal + NAD+ + H2O <=> 4-Trimethylammoniobutanoate + NADH + H+ (R03283, EC 1.2.1.3). Catalysed by aldehyde dehydrogenase (NAD+): Aldh (108776269); aldehyde dehydrogenase family 7 member A1: Aldh7A1.
